L-histidine degradation into L-glutamate in Streptomyces alboflavus

Class: Amino-acid degradation. Proteins placed by automatic annotation (unreviewed entries).

Sub-pathway: N-formimidoyl-L-glutamate from L-histidine
Step 1 of 3: histidine ammonia-lyase (EC 4.3.1.3). Genes: hutH (SMD44_05533, A0A1Z1WHY5)
  L-histidine = trans-urocanate + NH4(+) [RHEA:21232]
Step 2 of 3: urocanate hydratase (EC 4.2.1.49). Genes: hutU (SMD44_03414, A0A1Z1WC23)
  4-imidazolone-5-propanoate = trans-urocanate + H2O [RHEA:13101]
Step 3 of 3: imidazolonepropionase (EC 3.5.2.7). Genes: hutI (SMD44_03411, A0A1Z1WC89)
  4-imidazolone-5-propanoate + H2O = N-formimidoyl-L-glutamate [RHEA:23660]
